Acetyl-CoA biosynthesis in Rhodovastum atsumiense

Class: Metabolic intermediate biosynthesis. Proteins placed by automatic annotation (unreviewed entries).

Sub-pathway: acetyl-CoA from acetate
Step 1 of 2: acetate kinase (EC 2.7.2.1). Genes: ackA (F1189_25220, A0A5M6ILS3), ackA (F1189_27810, A0A5M6IMB4), ackA (F1189_20275, A0A5M6IRZ0), ackA (F1189_04815, A0A5M6IYG0), ackA (F1189_05595, A0A5M6IZ13), ackA (F1189_04765, A0A5M6IZF7)
  acetate + ATP = acetyl phosphate + ADP [RHEA:11352]
Step 2 of 2: phosphate acetyltransferase (EC 2.3.1.8). Genes: F1189_04770 (A0A5M6J277)
  acetyl-CoA + phosphate = acetyl phosphate + CoA [RHEA:19521]
